Organism: Cutibacterium porci. Proteins placed by automatic annotation (unreviewed entries).

Sub-pathway: succinyl-CoA from propanoyl-CoA
Step 3 of 3: methylmalonyl-CoA mutase (EC 5.4.99.2). Genes: mutA (FYJ43_11870, A0A7K0J9N1)
  (R)-methylmalonyl-CoA = succinyl-CoA [RHEA:22888]

Pathway: propanoyl-CoA degradation (metabolic intermediate metabolism) in Cutibacterium porci.
